Inorganic Ion Transport and Metabolism in Mycoplasma ovis str Michigan
Subsystem of EMBL GEMs Mycoplasma ovis str Michigan, a genome-scale metabolic model of Mycoplasma ovis str Michigan. It holds 3 reactions.
The model file names no subsystems; reactions are grouped by the subsystem or pathway that their identifiers have in BiGG, VMH, KEGG or MetaCyc, so a group may be only a fragment of its pathway.

1. Ammonia reversible transport (periplasm)
   Ammonium [periplasm] <=> Ammonium [cytosol]
   Genes: none (spontaneous)

2. NO transport (diffusion)
   Nitric oxide [periplasm] <=> Nitric oxide [cytosol]
   Genes: none (spontaneous)

3. O2 transport via diffusion (periplasm)
   O2 [periplasm] <=> O2 [cytosol]
   Genes: none (spontaneous)